# Phenazine biosynthesis - Nocardioides panacis
KEGG pathway nps00405
Organism: Nocardioides panacis (Prokaryotes > Bacteria > Actinomycetota > Nocardioides)
Projected from a reference pathway through KEGG orthologs, so not all of it need apply to this organism.
Class: Metabolism > Biosynthesis of other secondary metabolites

## Reactions
* Chorismate => 2-Amino-2-deoxyisochorismate. 2-Amino-2-deoxyisochorismate + L-Glutamate <=> Chorismate + L-Glutamine (R08956, EC 2.6.1.86). Catalysed by 2-amino-4-deoxychorismate synthase: KRR39_21195.
* (5S,6S)-6-Amino-5-hydroxycyclohexa-1,3-diene-1-carboxylate <=> (1R,6S)-6-Amino-5-oxocyclohex-2-ene-1-carboxylate (R09707, EC 5.3.3.17). Catalysed by trans-2,3-dihydro-3-hydroxyanthranilate isomerase: KRR39_01350.
